Pathway: Rap1 signaling pathway - Mustela nigripes (black-footed ferret)
KEGG pathway mnp04015
Organism: Mustela nigripes (black-footed ferret) (Eukaryotes > Animals > Mammals > Carnivora)
Projected from a reference pathway through KEGG orthologs, so not all of it need apply to this organism.
Class: Environmental Information Processing > Signal transduction

Rap1 is a small GTPase that controls diverse processes, such as cell adhesion, cell-cell junction formation and cell polarity. Like all G proteins, Rap1 cycles between an inactive GDP-bound and an active GTP-bound conformation. A variety of extracellular signals control this cycle through the regulation of several unique guanine nucleotide exchange factors (GEFs) and GTPase activating proteins (GAPs). Rap1 plays a dominant role in the control of cell-cell and cell-matrix interactions by regulating the function of integrins and other adhesion molecules in various cell types. Rap1 also regulates MAP kinase (MAPK) activity in a manner highly dependent on the context of cell types.

Interactions and regulation (reference wiring, genes placed by orthology)
* Key: -> activation, -| inhibition, => induced expression, =| repressed expression, --- binding, -+- dissociation, ..> indirect effect, -/- lost interaction, ... state change.
* DRD2/CNR1 -> GNAI3 group (GNAI3, GNAI2, GNAI1, GNAO1)
* Calcium cation --- CALML4 group (CALML4, CALM1, CALML6, CALM3, CALM2, 132015160 [CALM], 132020019 [CALM], 132020856 [CALM])
* CALML4 group -> ADCY1 group (ADCY1, ADCY2, ADCY3, ADCY4, ADCY5, ADCY6, ADCY7, ADCY8, ADCY9)
* ADCY1 group -> 3',5'-Cyclic AMP
* 3',5'-Cyclic AMP -> RAPGEF3/RAPGEF4
* RAPGEF3/RAPGEF4 -> RAP1A/RAP1B
* MRAS -| RAPGEF5
* RAPGEF5 -> RAP1A/RAP1B
* GDP --- RAP1A/RAP1B
* DOCK4 -> RAP1A/RAP1B
* RAP1GAP -> RAP1A/RAP1B
* RAP1A/RAP1B -> APBB1IP; ARAP3; the complex of SRC + FARP2; the complex of VAV3/VAV1/VAV2 + TIAM1; AFDN; KRIT1; RGS14; RASSF5; PRKD1/PRKD2/PRKD3; BRAF; MAP2K3/MAP2K6; PIK3CD group (PIK3CD, PIK3CB, PIK3CA, PIK3R3, PIK3R2, PIK3R1); PLCE1
* RAP1A/RAP1B -| ID1; RALGDS
* RALGDS -> RALB; RAC1/RAC2/RAC3
* ID1 -| THBS1
* ARAP3 -> RHOA
* RHOA -> ACTG1/ACTB
* APBB1IP -> TLN2/TLN1; PFN1 group (PFN1, PFN2, PFN4, PFN3); VASP/ENAH/EVL
* TLN2/TLN1 -> ITGA2B/ITGB3
* VASP/ENAH/EVL -> ACTG1/ACTB
* PFN1 group -> ACTG1/ACTB
* the complex of SRC + FARP2 -> CDC42/132000635 [CDC42]/132017383 [CDC42]
* CDC42/132000635 [CDC42]/132017383 [CDC42] -> ACTG1/ACTB; the complex of PRKCZ/PRKCI + PARD6A/PARD6B/132008577 [PARD6] + PARD3
* RASSF5 -> ITGAL group (ITGAL, ITGB2, ITGB1, 132026679 [ITGAM])
* RGS14 -> ITGAL group
* KRIT1 -> CTNNB1
* CTNNB1 -> CDH1/132005529 [CDH1]
* AFDN -> CTNND1
* AFDN -| SIPA1
* SIPA1 -> RAP1A/RAP1B
* CTNND1 -> CDH1/132005529 [CDH1]
* the complex of VAV3/VAV1/VAV2 + TIAM1 -> RAC1/RAC2/RAC3
* RAC1/RAC2/RAC3 -> the complex of PRKCZ/PRKCI + PARD6A/PARD6B/132008577 [PARD6] + PARD3
* PIK3CD group -> AKT1/AKT2/AKT3
* MAP2K3/MAP2K6 -> MAPK14 group (MAPK14, MAPK13, MAPK11, MAPK12)
* BRAF -> MAP2K1/MAP2K2
* MAP2K1/MAP2K2 -> MAPK1/MAPK3/132008541 [ERK] (phosphorylation)
* PRKD1/PRKD2/PRKD3 -> ITGAL group
* F2R group (F2R, F2RL3, P2RY1, LPAR1, LPAR2, LPAR3, LPAR4, LPAR5, ADORA2A, ADORA2B) -> 132022063 [GNAS]/132022064 [GNAS]/132022829 [GNAS]; GNAQ
* GNAQ -> PLCB2 group (PLCB2, PLCB3, PLCB4, PLCB1)
* PLCB2 group -> Diacylglycerol; Calcium cation
* Calcium cation -> RASGRP2
* RASGRP2 -> RAP1A/RAP1B
* Diacylglycerol -> RASGRP3
* RASGRP3 -> RAP1A/RAP1B
* 132022063 [GNAS]/132022064 [GNAS]/132022829 [GNAS] -> ADCY1 group
* SIPA1L1 -> RAP1A/RAP1B
* SIPA1L2 -> RAP1A/RAP1B
* EGF group (EGF, FGF1, FGF2, FGF7, FGF17, FGF9, FGF3, FGF4, FGF20, FGF16, FGF22, FGF8, FGF5, FGF6, FGF18, FGF10, FGF19, FGF21, FGF23, NGF, INS, IGF1, PDGFA, PDGFB, PDGFC, PDGFD, CSF1, KITLG, VEGFA, VEGFB, PGF, VEGFC, VEGFD, HGF, ANGPT1, ANGPT2, ANGPT4, EFNA2, EFNA1, EFNA4, EFNA3, EFNA5) -> EGFR group (EGFR, FGFR1, FGFR2, FGFR3, FGFR4, NGFR, INSR, IGF1R, PDGFRA, PDGFRB, CSF1R, KIT, FLT1, FLT4, KDR, MET, TEK, EPHA2)
* EGFR group -> PLCB2 group; CRK/CRKL
* CRK/CRKL -> RAPGEF1
* RAPGEF1 -> RAP1A/RAP1B
* CDH1/132005529 [CDH1] -> RAPGEF1
* BCAR1 -> CRK/CRKL
* CTNNB1 -> MAGI1/MAGI2/MAGI3
* MAGI1/MAGI2/MAGI3 -> RAPGEF2/RAPGEF6
* RAPGEF2/RAPGEF6 -> RAP1A/RAP1B
* LAT -> the complex of LCP2 + FYB1 + SKAP1
* PLCG1 -> Diacylglycerol; Calcium cation
* Diacylglycerol -> PRKCA/PRKCB/PRKCG
* PRKCA/PRKCB/PRKCG -> PRKD1/PRKD2/PRKD3
* PRKD1/PRKD2/PRKD3 -> RAP1A/RAP1B
* the complex of LCP2 + SKAP1 -> RAP1A/RAP1B
* GTP --- RAP1A/RAP1B
* HRAS group (HRAS, KRAS, NRAS, RRAS, 132027717 [HRAS], 132002077 [NRAS]) -> BRAF; RAF1; PLCE1
* HRAS group --- GTP
* RAF1 -> MAP2K1/MAP2K2

Genes
* PIK3CD (132001008): phosphatidylinositol 4,5-bisphosphate 3-kinase catalytic subunit delta isoform isoform X1 [K00922; EC 2.7.1.153]
* PIK3CB (132010495): LOW QUALITY PROTEIN: phosphatidylinositol 4,5-bisphosphate 3-kinase catalytic subunit beta isoform [K00922; EC 2.7.1.153]
* PIK3CA (132012033): phosphatidylinositol 4,5-bisphosphate 3-kinase catalytic subunit alpha isoform [K00922; EC 2.7.1.153]
* PLCG1 (132021927): 1-phosphatidylinositol 4,5-bisphosphate phosphodiesterase gamma-1 isoform X1 [K01116; EC 3.1.4.11]
* CTNNB1 (132011705): catenin beta-1 [K02105]
* CALML4 (131999557): calmodulin-like protein 4 [K02183]
* CALM1 (132000098): calmodulin-1 [K02183]
* CALML6 (132002170): calmodulin-like protein 6 [K02183]
* CALM3 (132005201): calmodulin-3 [K02183]
* 132015160: calmodulin-1-like [K02183]
* 132020019: calmodulin-like protein 3 [K02183]
* 132020856: calmodulin-like [K02183]
* CALM2 (132021617): calmodulin-2 [K02183]
* NGF (132000669): beta-nerve growth factor [K02582]
* NGFR (132003442): tumor necrosis factor receptor superfamily member 16 [K02583]
* PIK3R3 (132000809): phosphatidylinositol 3-kinase regulatory subunit gamma isoform X1 [K02649]
* PIK3R2 (132011173): phosphatidylinositol 3-kinase regulatory subunit beta [K02649]
* PIK3R1 (132028693): phosphatidylinositol 3-kinase regulatory subunit alpha isoform X1 [K02649]
* PRKCA (132003742): protein kinase C alpha type [K02677; EC 2.7.11.13]
* HRAS (132016391): GTPase HRas isoform X1 [K02833]
* 132027717: LOW QUALITY PROTEIN: ras protein let-60-like [K02833]
* F2R (132028743): proteinase-activated receptor 1 [K03914]
* DRD2 (132013000): D(2) dopamine receptor isoform X1 [K04145]
* F2RL3 (132009748): proteinase-activated receptor 4 isoform X1 [K04236]
* PARD3 (132020202): partitioning defective 3 homolog isoform X1 [K04237]
* ADORA2A (132023859): adenosine receptor A2a [K04266]
* ADORA2B (132003952): adenosine receptor A2b [K04267]
* P2RY1 (132012121): P2Y purinoceptor 1 [K04270]
* LPAR4 (132007415): lysophosphatidic acid receptor 4 [K04275]
* CNR1 (132018285): cannabinoid receptor 1 [K04277]
* LPAR1 (132024516): lysophosphatidic acid receptor 1 [K04289]
* LPAR2 (132011227): lysophosphatidic acid receptor 2 [K04291]
* LPAR3 (132001071): lysophosphatidic acid receptor 3 [K04294]
* RAPGEF4 (132013837): rap guanine nucleotide exchange factor 4 isoform X1 [K04351]
* RAP1A (132001295): ras-related protein Rap-1A [K04353]
* EGF (132002212): pro-epidermal growth factor [K04357]
* FGF7 (131998728): fibroblast growth factor 7 isoform X1 [K04358]
* FGF17 (131998918): fibroblast growth factor 17 isoform X1 [K04358]
* FGF9 (132002632): fibroblast growth factor 9 [K04358]
* FGF3 (132004528): fibroblast growth factor 3 [K04358]
* FGF4 (132004607): fibroblast growth factor 4 [K04358]
* FGF20 (132006489): fibroblast growth factor 20 [K04358]
* FGF16 (132007507): fibroblast growth factor 16 [K04358]
* FGF22 (132010674): fibroblast growth factor 22 isoform X1 [K04358]
* FGF8 (132015368): fibroblast growth factor 8 [K04358]
* FGF5 (132016131): fibroblast growth factor 5 [K04358]
* FGF6 (132020822): fibroblast growth factor 6 [K04358]
* FGF18 (132027828): fibroblast growth factor 18 isoform X1 [K04358]
* FGF10 (132028292): fibroblast growth factor 10 [K04358]
* PDGFA (132026405): platelet-derived growth factor subunit A isoform X1 [K04359]
* EGFR (132016105): epidermal growth factor receptor [K04361; EC 2.7.10.1]
* FGFR1 (132006317): fibroblast growth factor receptor 1 isoform X1 [K04362; EC 2.7.10.1]
* PDGFRA (132006175): platelet-derived growth factor receptor alpha [K04363; EC 2.7.10.1]
* BRAF (132015636): serine/threonine-protein kinase B-raf [K04365; EC 2.7.11.1]
* RAF1 (132011570): RAF proto-oncogene serine/threonine-protein kinase isoform X1 [K04366; EC 2.7.11.1]
* MAP2K1 (131999543): dual specificity mitogen-activated protein kinase kinase 1 [K04368; EC 2.7.12.2]
* MAP2K2 (132010799): dual specificity mitogen-activated protein kinase kinase 2 isoform X1 [K04369; EC 2.7.12.2]
* 132008541: mitogen-activated protein kinase 1-like [K04371; EC 2.7.11.24]
* MAPK1 (132023779): mitogen-activated protein kinase 1 [K04371; EC 2.7.11.24]
* MAPK3 (132026755): mitogen-activated protein kinase 3 [K04371; EC 2.7.11.24]
* RAC1 (132026481): ras-related C3 botulinum toxin substrate 1 isoform X1 [K04392]
* 132000635: cell division control protein 42 homolog [K04393]
* CDC42 (132001733): cell division control protein 42 homolog isoform X1 [K04393]
* 132017383: cell division control protein 42 homolog [K04393]
* MAP2K3 (132004567): dual specificity mitogen-activated protein kinase kinase 3 [K04432; EC 2.7.12.2]
* MAP2K6 (132004478): dual specificity mitogen-activated protein kinase kinase 6 isoform X1 [K04433; EC 2.7.12.2]
* CRK (132004503): adapter molecule crk isoform X1 [K04438]
* CRKL (132023406): crk-like protein [K04438]
* MAPK14 (132017920): mitogen-activated protein kinase 14 isoform X1 [K04441; EC 2.7.11.24]
* MAPK13 (132017921): mitogen-activated protein kinase 13 isoform X1 [K04441; EC 2.7.11.24]
* MAPK11 (132019083): mitogen-activated protein kinase 11 [K04441; EC 2.7.11.24]
* MAPK12 (132019085): mitogen-activated protein kinase 12 isoform X1 [K04441; EC 2.7.11.24]
* AKT1 (132000311): RAC-alpha serine/threonine-protein kinase [K04456; EC 2.7.11.1]
* AKT2 (132005674): RAC-beta serine/threonine-protein kinase isoform X1 [K04456; EC 2.7.11.1]
* AKT3 (132025379): RAC-gamma serine/threonine-protein kinase [K04456; EC 2.7.11.1]
* RHOA (132011318): transforming protein RhoA [K04513]
* INS (132016807): insulin isoform X1 [K04526]
* INSR (132010913): insulin receptor isoform X1 [K04527; EC 2.7.10.1]
* GNAO1 (132005670): guanine nucleotide-binding protein G(o) subunit alpha isoform X1 [K04534]
* GNAI3 (132001262): guanine nucleotide-binding protein G(i) subunit alpha-3 [K04630]
* GNAI2 (132011347): guanine nucleotide-binding protein G(i) subunit alpha-2 [K04630]
* GNAI1 (132015994): guanine nucleotide-binding protein G(i) subunit alpha-1 [K04630]
* 132022063: LOW QUALITY PROTEIN: guanine nucleotide-binding protein G(s) subunit alpha isoforms XLas-like [K04632]
* 132022064: guanine nucleotide-binding protein G(s) subunit alpha isoform X1 [K04632]
* 132022829: neuroendocrine secretory protein 55 [K04632]
* GNAQ (132024788): guanine nucleotide-binding protein G(q) subunit alpha [K04634]
* ID1 (132022709): DNA-binding protein inhibitor ID-1 [K04680]
* IGF1R (131999088): insulin-like growth factor 1 receptor [K05087; EC 2.7.10.1]
* PDGFRB (132028321): platelet-derived growth factor receptor beta isoform X1 [K05089; EC 2.7.10.1]
* CSF1R (132028318): macrophage colony-stimulating factor 1 receptor [K05090; EC 2.7.10.1]
* KIT (132006358): mast/stem cell growth factor receptor Kit isoform X1 [K05091; EC 2.7.10.1]
* FGFR2 (132016838): fibroblast growth factor receptor 2 isoform X1 [K05093; EC 2.7.10.1]
* FGFR3 (132003670): fibroblast growth factor receptor 3 isoform X1 [K05094; EC 2.7.10.1]
* FGFR4 (132028463): fibroblast growth factor receptor 4 [K05095; EC 2.7.10.1]
* FLT1 (132002900): vascular endothelial growth factor receptor 1 isoform X1 [K05096; EC 2.7.10.1]
* FLT4 (132027432): vascular endothelial growth factor receptor 3 isoform X1 [K05097; EC 2.7.10.1]
* KDR (132006391): vascular endothelial growth factor receptor 2 [K05098; EC 2.7.10.1]
* MET (132015770): hepatocyte growth factor receptor [K05099; EC 2.7.10.1]
* EPHA2 (132001601): LOW QUALITY PROTEIN: ephrin type-A receptor 2 [K05103; EC 2.7.10.1]
* TEK (132024682): angiopoietin-1 receptor isoform X1 [K05121; EC 2.7.10.1]
* GRIN1 (132024208): glutamate receptor ionotropic, NMDA 1 isoform X1 [K05208]
* GRIN2A (132026908): glutamate receptor ionotropic, NMDA 2A [K05209]
* GRIN2B (132020616): glutamate receptor ionotropic, NMDA 2B [K05210]
* VEGFA (132018637): vascular endothelial growth factor A, long form [K05448]
* VEGFC (132006384): vascular endothelial growth factor C [K05449]
* VEGFD (132006722): vascular endothelial growth factor D [K05449]
* PDGFC (132000852): platelet-derived growth factor C isoform X1 [K05450]
* PDGFD (132029044): platelet-derived growth factor D isoform X1 [K05450]
* CSF1 (132001267): macrophage colony-stimulating factor 1 isoform X1 [K05453]
* IGF1 (132019316): insulin-like growth factor I isoform X1 [K05459]
* HGF (132015990): hepatocyte growth factor isoform X1 [K05460]
* KITLG (132019375): kit ligand isoform X1 [K05461]
* EFNA2 (132012576): ephrin-A2 [K05462]
* EFNA1 (132025910): ephrin-A1 [K05462]
* EFNA4 (132025912): ephrin-A4 isoform X1 [K05462]
* EFNA3 (132025913): ephrin-A3 isoform X1 [K05462]
* EFNA5 (132028830): ephrin-A5 isoform X1 [K05462]
* ANGPT1 (132014233): angiopoietin-1 isoform X1 [K05465]
* ANGPT2 (132006457): angiopoietin-2 isoform X1 [K05466]
* ANGPT4 (132021804): angiopoietin-4 isoform X1 [K05467]
* MAGI2 (132015995): membrane-associated guanylate kinase, WW and PDZ domain-containing protein 2 isoform X1 [K05629]
* MAGI1 (132011478): membrane-associated guanylate kinase, WW and PDZ domain-containing protein 1 isoform X1 [K05631]
* 132005529: cadherin-1-like isoform X1 [K05689]
* CDH1 (132005731): cadherin-1 [K05689]
* CTNND1 (132020991): catenin (cadherin-associated protein), delta 1 [K05690]
* ACTG1 (132003745): actin, cytoplasmic 2 [K05692]
* ACTB (132026463): actin, cytoplasmic 1 [K05692]
* AFDN (132018466): afadin isoform X1 [K05702]
* SRC (132021907): proto-oncogene tyrosine-protein kinase Src isoform X1 [K05704; EC 2.7.10.2]
* ITGAL (132026714): integrin alpha-L isoform X1 [K05718]
* ITGB1 (132020196): integrin beta-1 [K05719]
* BCAR1 (132005689): breast cancer anti-estrogen resistance protein 1 isoform X1 [K05726]
* VAV3 (132001226): guanine nucleotide exchange factor VAV3 isoform X1 [K05730]
* VAV1 (132010871): proto-oncogene vav isoform X1 [K05730]
* VAV2 (132024270): guanine nucleotide exchange factor VAV2 isoform X1 [K05730]
* TIAM1 (132012341): rho guanine nucleotide exchange factor TIAM1 isoform X1 [K05731]
* ENAH (132025524): protein enabled homolog isoform X1 [K05746]
* PFN1 (132003855): profilin-1 [K05759]
* PFN2 (132012135): profilin-2 isoform X1 [K05759]
* PFN4 (132021177): profilin-4 [K05759]
* PFN3 (132027847): profilin-3 [K05759]
* PLCB2 (131999626): 1-phosphatidylinositol 4,5-bisphosphate phosphodiesterase beta-2 isoform X1 [K05858; EC 3.1.4.11]
* PLCB3 (132019538): 1-phosphatidylinositol 4,5-bisphosphate phosphodiesterase beta-3 [K05858; EC 3.1.4.11]
* PLCB4 (132021732): 1-phosphatidylinositol 4,5-bisphosphate phosphodiesterase beta-4 isoform X1 [K05858; EC 3.1.4.11]
* PLCB1 (132021734): 1-phosphatidylinositol 4,5-bisphosphate phosphodiesterase beta-1 isoform X1 [K05858; EC 3.1.4.11]
* PLCE1 (132016639): 1-phosphatidylinositol 4,5-bisphosphate phosphodiesterase epsilon-1 isoform X1 [K05860; EC 3.1.4.11]
* PRKCI (132012058): protein kinase C iota type [K06069; EC 2.7.11.13]
* PRKD1 (131999860): serine/threonine-protein kinase D1 isoform X1 [K06070; EC 2.7.11.13]
* PRKD2 (132006079): serine/threonine-protein kinase D2 isoform X1 [K06070; EC 2.7.11.13]
* PRKD3 (132021290): serine/threonine-protein kinase D3 [K06070; EC 2.7.11.13]
* FARP2 (132013725): FERM, RhoGEF and pleckstrin domain protein 2 [K06082]
* PARD6A (132005572): partitioning defective 6 homolog alpha isoform X1 [K06093]
* 132008577: partitioning defective 6 homolog gamma-like [K06093]
* PARD6B (132022026): partitioning defective 6 homolog beta [K06093]
* MAGI3 (132001317): membrane-associated guanylate kinase-related [K06112]
* TLN2 (131999469): talin-2 isoform X1 [K06271]
* TLN1 (132024612): talin-1 isoform X1 [K06271]
* VASP (132005396): vasodilator-stimulated phosphoprotein isoform X1 [K06274]
* RAPGEF1 (132024311): Rap guanine nucleotide exchange factor 1 [K06277]
* 132026679: integrin alpha-M-like isoform X1 [K06461]
* ITGB2 (132012472): integrin beta-2 [K06464]
* ITGA2B (132003633): integrin alpha-IIb [K06476]
* ITGB3 (132004398): integrin beta-3 [K06493]
* LCP2 (132028413): lymphocyte cytosolic protein 2 [K07361]
* LAT (132026787): LOW QUALITY PROTEIN: linker for activation of T-cells family member 1 [K07362]
* KRAS (132019561): GTPase KRas isoform X1 [K07827]
* NRAS (132001334): GTPase NRas [K07828]
* 132002077: LOW QUALITY PROTEIN: GTPase NRas-like [K07828]
* RRAS (132005677): ras-related protein R-Ras isoform X1 [K07829]
* MRAS (132011827): ras-related protein M-Ras [K07831]
* RALB (132013964): Ras-related protein Ral-B [K07835]
* RAP1B (132019439): ras-related protein Rap-1b [K07836]
* RAC2 (132019253): ras-related C3 botulinum toxin substrate 2 [K07860]
* RAC3 (132004336): ras-related C3 botulinum toxin substrate 3 isoform X1 [K07861]
* SIPA1 (132018646): signal-induced proliferation-associated gene 1 [K08013]
* RAPGEF3 (132019619): rap guanine nucleotide exchange factor 3 isoform X1 [K08014]
* RASSF5 (132025678): Ras association domain-containing protein 5 [K08015]
* RAPGEF2 (132000687): rap guanine nucleotide exchange factor 2 isoform X1 [K08018]
* RAPGEF5 (132015887): Rap guanine nucleotide exchange factor 5 [K08019]
* RAPGEF6 (132028489): Rap guanine nucleotide exchange factor 6 [K08020]
* ADCY1 (132016088): adenylate cyclase type 1 isoform X1 [K08041; EC 4.6.1.1]
* ADCY2 (132028199): adenylate cyclase type 2 [K08042; EC 4.6.1.1]
* ADCY3 (132021183): adenylate cyclase type 3 isoform X1 [K08043; EC 4.6.1.1]
* ADCY4 (131999850): adenylate cyclase type 4 isoform X1 [K08044; EC 4.6.1.1]
* ADCY5 (132011863): adenylate cyclase type 5 isoform X1 [K08045; EC 4.6.1.1]
* ADCY6 (132019632): adenylate cyclase type 6 [K08046; EC 4.6.1.1]
* ADCY7 (132005324): adenylate cyclase type 7 isoform X1 [K08047; EC 4.6.1.1]
* ADCY8 (132014306): adenylate cyclase type 8 isoform X1 [K08048; EC 4.6.1.1]
* ADCY9 (132026955): adenylate cyclase type 9 isoform X1 [K08049; EC 4.6.1.1]
* LPAR5 (132019925): lysophosphatidic acid receptor 5 [K08390]
* RALGDS (132024291): ral guanine nucleotide dissociation stimulator [K08732]
* RASGRP2 (132019319): RAS guanyl-releasing protein 2 isoform X1 [K12361]
* RASGRP3 (132021284): ras guanyl-releasing protein 3 isoform X1 [K12362]
* ARAP3 (132028608): arf-GAP with Rho-GAP domain, ANK repeat and PH domain-containing protein 3 isoform X1 [K12490]
* THBS1 (131999619): thrombospondin-1 [K16857]
* VEGFB (132019569): vascular endothelial growth factor B isoform X1 [K16858]
* PGF (132000164): placenta growth factor isoform X1 [K16859]
* PDGFB (132019214): platelet-derived growth factor subunit B isoform X1 [K17386]
* DOCK4 (132015786): dedicator of cytokinesis protein 4 [K17697]
* FYB1 (132028263): FYN binding protein [K17698]
* SKAP1 (132004133): src kinase associated phosphoprotein 1 [K17699]
* RAP1GAP (132001729): RAP1 GTPase activating protein 1 [K17700]
* SIPA1L1 (132000204): signal-induced proliferation-associated 1 like protein 1 [K17701]
* SIPA1L2 (132016172): signal-induced proliferation-associated 1 like protein 2 [K17702]
* SIPA1L3 (132005628): signal-induced proliferation-associated 1 like protein 3 [K17703]
* APBB1IP (132020082): amyloid beta A4 precursor protein-binding family B member 1-interacting protein [K17704]
* KRIT1 (132015956): Krev interaction trapped protein 1 [K17705]
* RGS14 (132028471): regulator of G-protein signaling 14 [K17706]
* FGF1 (132028621): fibroblast growth factor 1 [K18496]
* FGF2 (132028444): LOW QUALITY PROTEIN: fibroblast growth factor 2 [K18497]
* PRKCZ (132001225): protein kinase C zeta type isoform X1 [K18952; EC 2.7.11.13]
* PRKCB (132026832): protein kinase C beta type isoform X1 [K19662; EC 2.7.11.13]
* PRKCG (132004993): protein kinase C gamma type [K19663; EC 2.7.11.13]
* FGF23 (132020823): fibroblast growth factor 23 [K22428]
* FGF21 (132005252): fibroblast growth factor 21 [K22429]
* FGF19 (132004742): fibroblast growth factor 19 [K22603]
* EVL (132000255): Ena/VASP-like protein [K23487]
